Root gravitropism

Organism: Selaginella moellendorffii
Source: Plant Reactome R-SMO-9928372; GO: gravitropism (GO:0009630)

Inferred computationally, by protein orthology, from the curated rice pathway; names of forms and residue numbers follow that pathway's proteins.

Part of: Gravitropism under normal or artificial gravity environments
Contains the pathways:
- Starch biosynthesis
- Polar auxin transport
- Root angle formation: elongation and curvature response

Participating genes (sub-pathways included) (63): GBSS, LOC9628964, LOC9629150, LOC9630805, LOC9630861, LOC9631166, LOC9631296, LOC9631548, LOC9631954, LOC9632119, LOC9632808, LOC9632963, LOC9634376, LOC9634553, LOC9634650, LOC9636702, LOC9637297, LOC9638157, LOC9639043, LOC9639371, LOC9640936, LOC9641098, LOC9641402, LOC9642801, LOC9643979, LOC9644539, LOC9644540, LOC9645462, LOC9645667, LOC9648259, LOC9648821, LOC9649541, LOC9650424, LOC9651355, LOC9651422, LOC9652776, LOC9653829, LOC9654959, LOC9654997, LOC9655812, LOC9656384, LOC9656510, LOC9656513, LOC9656906, LOC9656962, LOC9657121, LOC9657286, LOC9657435, LOC9659051, LOC9659737, LOC9660877, LOC9661893, LOC9662031, LOC9662338, LOC9662463, LOC9663507, PIN1-1, PIN4-1, PIN5-2, SELMODRAFT_408534, SELMODRAFT_437348, SS1, SS3
Oryza sativa Japonica Group genes: RBOHE, RBOHF